Organism: Ferroplasma acidarmanus Fer1, genome GCF_000152265.2 (Thermoplasmatota); 10 of 12 orthologous groups of one pathway present.

- ArgB, N-acetylglutamate kinase (COG0548; EC 2.7.2.8): FACI_RS07610 (WP_009887564.1, 254 aa)
  N-acetyl-L-glutamate + ATP = N-acetyl-L-glutamyl 5-phosphate + ADP
- ArgC, N-acetyl-gamma-glutamylphosphate reductase (COG0002; EC 1.2.1.38): FACI_RS07605 (WP_009887563.1, 347 aa)
  N-acetyl-L-glutamate 5-semialdehyde + phosphate + NADP(+) = N-acetyl-L-glutamyl 5-phosphate + NADPH + H(+)
- ArgD, Acetylornithine aminotransferase (COG0160; EC 2.6.1.11): FACI_RS02880 (WP_009886616.1, 437 aa), FACI_RS05185 (WP_009887079.1, 450 aa), FACI_RS07760 (WP_009887594.1, 437 aa)
  N(2)-acetyl-L-ornithine + 2-oxoglutarate = N-acetyl-L-glutamate 5-semialdehyde + L-glutamate
- ArgD, Acetylornithine aminotransferase (COG4992; EC 2.6.1.11;EC 2.6.1.17): FACI_RS07615 (WP_009887565.1, 393 aa)
  N(2)-acetyl-L-ornithine + 2-oxoglutarate = N-acetyl-L-glutamate 5-semialdehyde + L-glutamate; N-succinyl-(2S,6S)-2,6-diaminopimelate + 2-oxoglutarate = (S)-2-succinylamino-6-oxoheptanedioate + L-glutamate
- ArgE, Acetylornithine deacetylase (COG0624; EC 3.5.1.16): FACI_RS02385 (WP_009886510.1, 419 aa), FACI_RS02875 (WP_009886615.1, 399 aa), FACI_RS07535 (WP_009887547.1, 376 aa), FACI_RS07625 (WP_009887567.1, 355 aa), FACI_RS08840 (WP_009887836.1, 399 aa), FACI_RS08990 (WP_009887879.1, 397 aa)
  N(2)-acetyl-L-ornithine + H2O = L-ornithine + acetate
- CarA, Carbamoylphosphate synthase small subunit (COG0505; EC 6.3.5.5): FACI_RS01175 (WP_019841337.1, 350 aa)
  hydrogencarbonate + L-glutamine + 2 ATP + H2O = carbamoyl phosphate + L-glutamate + 2 ADP + phosphate + 2 H(+)
- CarB, Carbamoylphosphate synthase large subunit (COG0458; EC 6.3.5.5): FACI_RS01180 (WP_009886260.1, 1051 aa)
  hydrogencarbonate + L-glutamine + 2 ATP + H2O = carbamoyl phosphate + L-glutamate + 2 ADP + phosphate + 2 H(+)
- ArgF, Ornithine carbamoyltransferase (COG0078; EC 2.1.3.3): FACI_RS02060 (WP_048074133.1, 309 aa), FACI_RS03110 (WP_009886660.1, 301 aa)
  carbamoyl phosphate + L-ornithine = L-citrulline + phosphate + H(+)
- ArgG, Argininosuccinate synthase (COG0137; EC 6.3.4.5): FACI_RS04770 (WP_048074173.1, 396 aa)
  L-citrulline + L-aspartate + ATP = 2-(N(omega)-L-arginino)succinate + AMP + diphosphate + H(+)
- ArgH, Argininosuccinate lyase (COG0165; EC 4.3.2.1): FACI_RS04765 (WP_009886998.1, 438 aa)
  2-(N(omega)-L-arginino)succinate = fumarate + L-arginine
Not found in this genome: ArgA (COG1246), ArgJ (COG1364)

Pathway or system: Arginine biosynthesis.
